# Biosynthesis of various antibiotics - Priestia flexa
KEGG pathway bfx00998
Organism: Priestia flexa (Prokaryotes > Bacteria > Bacilli > Priestia)
The steps and any description are KEGG's general ones. This genome's genes are matched to them by orthology.
Class: Metabolism > Biosynthesis of other secondary metabolites

[Reactions]
  Anthraniloyl-CoA => 2-Methylquinolin-4-ol. Anthraniloyl-CoA + 2 Malonyl-CoA <=> 2-Methylquinolin-4-ol + 3 CO2 + 3 CoA (R12049, EC 2.3.1.-). Catalysed by acyl carrier protein: BC359_06640.
  Kanosamine 6-phosphate => Kanosamine. Kanosamine 6-phosphate + H2O <=> Kanosamine + Orthophosphate (R10547, EC 3.1.3.92). Catalysed by kanosamine-6-phosphate phosphatase: BC359_15160.
